Riboflavin biosynthesis in Schizosaccharomyces japonicus yFS275

Class: Cofactor biosynthesis. Proteins placed by automatic annotation (unreviewed entries).

Sub-pathway: 2-hydroxy-3-oxobutyl phosphate from D-ribulose 5-phosphate
Step 1 of 1: 3,4-dihydroxy-2-butanone-4-phosphate synthase (EC 4.1.99.12). Genes: rib3 (SJAG_00480, B6JVR4)
  D-ribulose 5-phosphate = (2S)-2-hydroxy-3-oxobutyl phosphate + formate + H(+) [RHEA:18457]

Sub-pathway: riboflavin from 2-hydroxy-3-oxobutyl phosphate and 5-amino-6-(D-ribitylamino)uracil
Step 1 of 2: 6,7-dimethyl-8-ribityllumazine synthase (EC 2.5.1.78). Genes: rib4 (SJAG_02360, B6K293)
  (2S)-2-hydroxy-3-oxobutyl phosphate + 5-amino-6-(D-ribitylamino)uracil = 6,7-dimethyl-8-(1-D-ribityl)lumazine + phosphate + 2 H2O + H(+) [RHEA:26152]
